Organism: Streptomyces triticirhizae. Proteins placed by automatic annotation (unreviewed entries).

Member: tRNA (guanine(46)-N(7))-methyltransferase (EC 2.1.1.33). Genes: trmB (EBN88_25420, A0A3M2L3A9)
  guanosine(46) in tRNA + S-adenosyl-L-methionine = N(7)-methylguanosine(46) in tRNA + S-adenosyl-L-homocysteine [RHEA:42708]

Pathway: N(7)-methylguanine-tRNA biosynthesis (trna modification) in Streptomyces triticirhizae.
